Oxidative phosphorylation in Porphyra umbilicalis

Class: Energy metabolism. Proteins placed by automatic annotation (unreviewed entries).

Member: cytochrome-c oxidase (EC 7.1.1.9). Genes: CO1 (Q19TZ6)
  4 Fe(II)-[cytochrome c] + O2 + 8 H(+)(in) = 4 Fe(III)-[cytochrome c] + 2 H2O + 4 H(+)(out) [RHEA:11436]
